A KEGG organism pathway
Organism: Colobus angolensis palliatus (Angola colobus) (Eukaryotes > Animals > Mammals > Primates)
Genes are placed on KEGG's reference pathway by orthology. The organism may not use every step.

Genes:
  105517486: carbonyl reductase [NADPH] 1 isoform X1 [K00079; EC 1.1.1.184, 1.1.1.189, 1.1.1.197]
  NAT1 (105506650): arylamine N-acetyltransferase 1 [K00622; EC 2.3.1.5]
  NAT2 (105506651): arylamine N-acetyltransferase 2 [K00622; EC 2.3.1.5]
  UGT2A3 (105500445): UDP-glucuronosyltransferase 2A3 [K00699; EC 2.4.1.17]
  105500776: LOW QUALITY PROTEIN: UDP-glucuronosyltransferase 1-7-like [K00699; EC 2.4.1.17]
  105500778: LOW QUALITY PROTEIN: UDP-glucuronosyltransferase 1-8-like [K00699; EC 2.4.1.17]
  105501230: UDP-glucuronosyltransferase 2B9 isoform X1 [K00699; EC 2.4.1.17]
  105501231: UDP-glucuronosyltransferase 2B19-like isoform X1 [K00699; EC 2.4.1.17]
  105501232: UDP-glucuronosyltransferase 2B19-like isoform X1 [K00699; EC 2.4.1.17]
  105501234: UDP-glucuronosyltransferase 2B33 isoform X1 [K00699; EC 2.4.1.17]
  105501235: UDP-glucuronosyltransferase 2B23 isoform X1 [K00699; EC 2.4.1.17]
  UGT2A1 (105501239): UDP-glucuronosyltransferase 2A1 isoform X1 [K00699; EC 2.4.1.17]
  105501344: UDP-glucuronosyltransferase 2B9-like [K00699; EC 2.4.1.17]
  105502936: UDP-glucuronosyltransferase 1-5 isoform X1 [K00699; EC 2.4.1.17]
  105505112: LOW QUALITY PROTEIN: UDP-glucuronosyltransferase 1-9-like [K00699; EC 2.4.1.17]
  105518889: LOW QUALITY PROTEIN: UDP-glucuronosyltransferase 1-8-like [K00699; EC 2.4.1.17]
  105527722: UDP-glucuronosyltransferase 2B18 isoform X1 [K00699; EC 2.4.1.17]
  MGST3 (105505517): microsomal glutathione S-transferase 3 isoform X1 [K00799; EC 2.5.1.18]
  105513719: microsomal glutathione S-transferase 2-like [K00799; EC 2.5.1.18]
  GSTM3 (105516056): glutathione S-transferase Mu 3 isoform X1 [K00799; EC 2.5.1.18]
  105516058: glutathione S-transferase Mu 5 isoform X1 [K00799; EC 2.5.1.18]
  105516060: glutathione S-transferase Mu 2 isoform X1 [K00799; EC 2.5.1.18]
  GSTM4 (105516061): glutathione S-transferase Mu 4 isoform X1 [K00799; EC 2.5.1.18]
  105519994: glutathione S-transferase Mu 3-like isoform X1 [K00799; EC 2.5.1.18]
  MGST1 (105520671): microsomal glutathione S-transferase 1 [K00799; EC 2.5.1.18]
  MGST2 (105521576): microsomal glutathione S-transferase 2 [K00799; EC 2.5.1.18]
  GSTO1 (105522749): glutathione S-transferase omega-1 isoform X1 [K00799; EC 2.5.1.18]
  105524315: glutathione S-transferase Mu 5 [K00799; EC 2.5.1.18]
  GSTA4 (105524818): glutathione S-transferase A4 isoform X1 [K00799; EC 2.5.1.18]
  105524819: glutathione S-transferase A1-like [K00799; EC 2.5.1.18]
  105524820: glutathione S-transferase A1 isoform X1 [K00799; EC 2.5.1.18]
  GSTA3 (105524822): glutathione S-transferase A3 [K00799; EC 2.5.1.18]
  105525270: glutathione S-transferase theta-1 isoform X1 [K00799; EC 2.5.1.18]
  105525271: glutathione S-transferase theta-4-like [K00799; EC 2.5.1.18]
  GSTT2B (105525272): glutathione S-transferase theta-2B isoform X1 [K00799; EC 2.5.1.18]
  105525274: glutathione S-transferase theta-4 [K00799; EC 2.5.1.18]
  105525815: glutathione S-transferase Mu 1-like [K00799; EC 2.5.1.18]
  105505631: sulfotransferase 1A3 isoform X1 [K01014; EC 2.8.2.1]
  105505718: LOW QUALITY PROTEIN: sulfotransferase 1A1-like [K01014; EC 2.8.2.1]
  EPHX1 (105516681): epoxide hydrolase 1 [K01253; EC 3.3.2.9]
  HPGDS (105505120): hematopoietic prostaglandin D synthase [K04097; EC 5.3.99.2, 2.5.1.18]
  CYP1A1 (105505165): cytochrome P450 1A1 [K07408; EC 1.14.14.1]
  105505164: LOW QUALITY PROTEIN: cytochrome P450 1A2 [K07409; EC 1.14.14.1]
  CYP1B1 (105507461): cytochrome P450 1B1 [K07410; EC 1.14.14.1]
  CYP2C259 (105527570): cytochrome P450 2C3-like isoform X1 [K07413; EC 1.14.14.1]
  CYP2E1 (105511789): cytochrome P450 2E1 [K07415; EC 1.14.14.-]
  SULT2A1 (105500701): bile salt sulfotransferase [K11822; EC 2.8.2.14]
  PTGS2 (105506149): prostaglandin G/H synthase 2 [K11987; EC 1.14.99.1]
  GSTK1 (105511246): glutathione S-transferase kappa 1 isoform X1 [K13299; EC 2.5.1.18]
  HSD11B1 (105509003): corticosteroid 11-beta-dehydrogenase isozyme 1 [K15680; EC 1.1.1.146]
  HSD11B1L (105512859): hydroxysteroid 11-beta-dehydrogenase 1-like protein isoform X1 [K15680; EC 1.1.1.146]
  CYP2A13 (105507828): cytochrome P450 2A13 isoform X1 [K17685; EC 1.14.14.1]
  CYP2A26 (105519195): cytochrome P450 2A13-like isoform X1 [K17685; EC 1.14.14.1]
  CYP2A23 (105519196): cytochrome P450 2A13-like isoform X1 [K17685; EC 1.14.14.1]
  CYP3A4 (105513064): cytochrome P450 3A8 isoform X1 [K17689; EC 1.14.13.32, 1.14.14.55, 1.14.14.56, 1.14.14.57, 1.14.14.73, 1.14.14.-]
  CYP3A5 (105513065): cytochrome P450 3A5 isoform X1 [K17690; EC 1.14.14.1]
  105513066: cytochrome P450 3A43 isoform X1 [K17692; EC 1.14.14.1]
  105504518: cytochrome P450 2C20-like [K17718; EC 1.14.14.1]
  105527573: cytochrome P450 2C20 isoform X1 [K17718; EC 1.14.14.1]
  CYP2C19B (105501587): cytochrome P450 2C9 isoform X1 [K17719; EC 1.14.14.51, 1.14.14.52, 1.14.14.53, 1.14.14.-]
  CYP2C19A (105504516): cytochrome P450 2C9-like isoform X1 [K17719; EC 1.14.14.51, 1.14.14.52, 1.14.14.53, 1.14.14.-]
  105504517: cytochrome P450 2C9-like [K17719; EC 1.14.14.51, 1.14.14.52, 1.14.14.53, 1.14.14.-]
  GSTP1 (105512082): glutathione S-transferase P isoform X1 [K23790; EC 2.5.1.18]

This pathway is Chemical carcinogenesis - DNA adducts - Colobus angolensis palliatus (Angola colobus).
KEGG pathway cang05204
Class: Human Diseases > Cancer: overview
